Protein translocation > peroxisome > importomer translocation system > cargo-receptor system > component Pex5
Daucus carota, MapMan bin assignment (PLAZA 5.0)

Identifier: 23.4.1.1.1
Parent bin: Protein translocation > peroxisome > importomer translocation system > cargo-receptor system

Genes assigned to this bin (2):
- DCAR_016814
- DCAR_019936
